A KEGG organism pathway
Organism: Pyrodictium abyssi (Prokaryotes > Archaea > Thermoproteota > Pyrodictium)
Genes are placed on KEGG's reference pathway by orthology. The organism may not use every step.

Genes
- PABY_15870: endonuclease MutS2 [K07456]
- PABY_02670: DNA polymerase sliding clamp [K04802]
- pcn (PABY_03150): proliferating cell nuclear antigen (pcna) [K04802]
- PABY_08940: hypothetical protein [K04802]
- PABY_22040: ATP-dependent DNA ligase [K10747; EC 6.5.1.1, 6.5.1.6, 6.5.1.7]

This pathway is Mismatch repair - Pyrodictium abyssi.
KEGG pathway pabi03430
Class: Genetic Information Processing > Replication and repair

DNA mismatch repair (MMR) is a highly conserved biological pathway that plays a key role in maintaining genomic stability. MMR corrects DNA mismatches generated during DNA replication, thereby preventing mutations from becoming permanent in dividing cells. MMR also suppresses homologous recombination and was recently shown to play a role in DNA damage signaling. Defects in MMR are associated with genome-wide instability, predisposition to certain types of cancer including HNPCC, resistance to certain chemotherapeutic agents, and abnormalities in meiosis and sterility in mammalian systems. The Escherichia coli MMR pathway has been extensively studied and is well characterized. In E. coli, the mismatch-activated MutS-MutL-ATP complex licenses MutH to incise the nearest unmethylated GATC sequence. UvrD and an exonuclease generate a gap. This gap is filled by pol III and DNA ligase. The GATC sites are then methylated by Dam. Several human MMR proteins have been identified based on their homology to E. coli MMR proteins. These include human homologs of MutS and MutL. Although E. coli MutS and MutL proteins are homodimers, human MutS and MutL homologs are heterodimers. The role of hemimethylated dGATC sites as a signal for strand discrimination is not conserved from E. coli to human. Human MMR is presumed to be nick-directed in vivo, and is thought to discriminate daughter and template strands using a strand-specific nick.
